A KEGG organism pathway
Organism: Aquimarina sp. BL5 (Prokaryotes > Bacteria > Bacteroidota > Aquimarina)
The steps and any description are KEGG's general ones. This genome's genes are matched to them by orthology.

Reactions
- L-Tyrosine <=> 3-(4-Hydroxyphenyl)pyruvate. L-Tyrosine + 2-Oxoglutarate <=> 3-(4-Hydroxyphenyl)pyruvate + L-Glutamate (R00734, EC 2.6.1.1, 2.6.1.9). Catalysed by aspartate aminotransferase: D1818_09385, D1818_20710; histidinol-phosphate aminotransferase: hisC (D1818_00575), D1818_00950.
- Prephenate => 3-(4-Hydroxyphenyl)pyruvate. Prephenate + NAD+ <=> 3-(4-Hydroxyphenyl)pyruvate + CO2 + NADH + H+ (R01728, EC 1.3.1.12). Catalysed by prephenate dehydrogenase: D1818_10330.

This pathway is Novobiocin biosynthesis - Aquimarina sp. BL5.
KEGG pathway aqb00401
Class: Metabolism > Biosynthesis of other secondary metabolites
